# Cellular respiration > oxidative phosphorylation > NADH dehydrogenase complex > module Q (electron output) > component NQO6/PSST

Organism: Oryza brachyantha
Source: MapMan bin assignment (PLAZA 5.0)

Genes assigned to this bin (2):
- OB01G38090
- OB05G31400

Identifier: 2.4.1.2.3
Parent bin: Cellular respiration > oxidative phosphorylation > NADH dehydrogenase complex > module Q (electron output)
